# Protein modification > phosphorylation > protein serine/threonine phosphatase superfamily > PPM/PP2C Mn/Mg-dependent phosphatase families > clade G phosphatase (DBP)

Organism: Setaria viridis
Source: MapMan bin assignment (PLAZA 5.0)

Genes assigned to this bin (7):
- LOC117837838 (probable protein phosphatase 2C 27)
- LOC117840857 (probable protein phosphatase 2C 47)
- LOC117841417 (probable protein phosphatase 2C 27)
- LOC117848413 (probable protein phosphatase 2C 47)
- LOC117853023 (probable protein phosphatase 2C 54)
- LOC117853892 (probable protein phosphatase 2C 57)
- LOC117859134 (probable protein phosphatase 2C 2)

Identifier: 18.4.25.2.7
Parent bin: Protein modification > phosphorylation > protein serine/threonine phosphatase superfamily > PPM/PP2C Mn/Mg-dependent phosphatase families
